Organism: Helicobacter mehlei. Proteins placed by automatic annotation (unreviewed entries).

Sub-pathway: GDP-L-fucose from GDP-alpha-D-mannose
Step 2 of 2: GDP-L-fucose synthase (EC 1.1.1.271). Genes: fcl (FNE76_05630, A0A553UQJ0)
  GDP-beta-L-fucose + NADP(+) = GDP-4-dehydro-alpha-D-rhamnose + NADPH + H(+) [RHEA:18885]

Pathway: GDP-L-fucose biosynthesis via de novo pathway (nucleotide-sugar biosynthesis) in Helicobacter mehlei.
